A KEGG organism pathway
Organism: Lacipirellula parvula (Prokaryotes > Bacteria > Planctomycetota > Lacipirellula)
Derived from the reference map by orthology, which does not show that the pathway is active here.

[Reaction sequence 1]
(1) D-Fructose 6-phosphate <=> D-Mannose 6-phosphate. D-Mannose 6-phosphate <=> D-Fructose 6-phosphate (R00772, EC 5.3.1.8). Catalysed by mannose-6-phosphate isomerase: PLANPX_3700.
(2) D-Mannose 6-phosphate <=> D-Mannose 1-phosphate (R01818, EC 5.4.2.8). Catalysed by phosphomannomutase: PLANPX_1464.
(3) D-Mannose 1-phosphate <=> GDP-mannose. GTP + D-Mannose 1-phosphate <=> Diphosphate + GDP-mannose (R00885, EC 2.7.7.13). Catalysed by mannose-1-phosphate guanylyltransferase: PLANPX_5028.
(4) GDP-mannose => GDP-4-dehydro-6-deoxy-D-mannose. GDP-mannose <=> GDP-4-dehydro-6-deoxy-D-mannose + H2O (R00888, EC 4.2.1.47). Catalysed by GDPmannose 4,6-dehydratase: PLANPX_0992.
(5) GDP-4-dehydro-6-deoxy-D-mannose => GDP-4-amino-4,6-dideoxy-alpha-D-mannose. GDP-4-amino-4,6-dideoxy-alpha-D-mannose + 2-Oxoglutarate <=> GDP-4-dehydro-6-deoxy-D-mannose + L-Glutamate (R10460, EC 2.6.1.102). Catalysed by perosamine synthetase: PLANPX_2622.

[Reaction sequence 2]
(1) alpha-D-Galactose => alpha-D-Galactose 1-phosphate. ATP + alpha-D-Galactose <=> ADP + alpha-D-Galactose 1-phosphate (R01092, EC 2.7.1.6). Catalysed by galactokinase: PLANPX_4365.
(2) alpha-D-Galactose 1-phosphate <=> UDP-alpha-D-galactose. UDP-glucose + alpha-D-Galactose 1-phosphate <=> D-Glucose 1-phosphate + UDP-alpha-D-galactose (R00955, EC 2.7.7.12). Catalysed by UDPglucose--hexose-1-phosphate uridylyltransferase: PLANPX_5789.

[Reaction sequence 3]
(1) UDP-glucose <=> UDP-alpha-D-galactose (R00291, EC 5.1.3.2). Catalysed by UDP-glucose 4-epimerase: PLANPX_3551, PLANPX_0918.
(2) UDP-alpha-D-galactose <=> UDP-alpha-D-galactofuranose (R00505, EC 5.4.99.9). Catalysed by UDP-galactopyranose mutase: PLANPX_0019.

[Reaction sequence 4 (genes listed for only part of it)]
(1) alpha-D-Glucose => alpha-D-Glucose 6-phosphate. ATP + alpha-D-Glucose <=> ADP + alpha-D-Glucose 6-phosphate (R01786, EC 2.7.1.2). Catalysed by glucokinase: PLANPX_0587, PLANPX_2179. Alternatively: Polyphosphate + alpha-D-Glucose <=> Polyphosphate + alpha-D-Glucose 6-phosphate (R02189, EC 2.7.1.63). Catalysed by polyphosphate glucokinase: PLANPX_1881.
(2) alpha-D-Glucose 6-phosphate <=> D-Glucose 1-phosphate. D-Glucose 1-phosphate <=> alpha-D-Glucose 6-phosphate (R00959, EC 5.4.2.2). Catalysed by phosphoglucomutase: PLANPX_1824.
(3) D-Glucose 1-phosphate <=> UDP-glucose. Reaction R00289. No gene is listed for this step.

[Reaction sequence 5 (genes listed for only part of it)]
(1) D-Fructose 6-phosphate => D-Glucosamine 6-phosphate. L-Glutamine + D-Fructose 6-phosphate <=> L-Glutamate + D-Glucosamine 6-phosphate (R00768, EC 2.6.1.16). Catalysed by glutamine---fructose-6-phosphate transaminase (isomerizing): PLANPX_1434.
(2) D-Glucosamine 6-phosphate => N-Acetyl-D-glucosamine 6-phosphate. Reaction R02058. No gene is listed for this step.
(3) N-Acetyl-D-glucosamine 6-phosphate <=> N-Acetyl-alpha-D-glucosamine 1-phosphate. Reaction R08193. No gene is listed for this step.
(4) N-Acetyl-alpha-D-glucosamine 1-phosphate => UDP-N-acetyl-alpha-D-glucosamine. UTP + N-Acetyl-alpha-D-glucosamine 1-phosphate <=> Diphosphate + UDP-N-acetyl-alpha-D-glucosamine (R00416, EC 2.7.7.23). Catalysed by UDP-N-acetylglucosamine/UDP-N-acetylgalactosamine diphosphorylase: PLANPX_5048; UDP-N-acetylglucosamine pyrophosphorylase: PLANPX_1398.

[Reaction sequence 6 (genes listed for only part of it)]
(1) UDP-glucose => UDP-glucuronate. UDP-glucose + H2O + 2 NAD+ <=> UDP-glucuronate + 2 NADH + 2 H+ (R00286, EC 1.1.1.22). Catalysed by UDPglucose 6-dehydrogenase: PLANPX_0118.
(2) UDP-glucuronate => UDP-D-xylose. UDP-glucuronate <=> UDP-D-xylose + CO2 (R01384, EC 4.1.1.35). Catalysed by UDP-glucuronate decarboxylase: PLANPX_0210.
(3) UDP-D-xylose <=> UDP-L-arabinose. Reaction R01473. No gene is listed for this step.

[Further reactions]
* UDP-N-acetyl-3-(1-carboxyvinyl)-D-glucosamine => UDP-N-acetylmuramate. UDP-N-acetylmuramate + NAD+ <=> UDP-N-acetyl-3-(1-carboxyvinyl)-D-glucosamine + NADH + H+ (R03191, EC 1.3.1.98). Catalysed by UDP-N-acetylmuramate dehydrogenase: PLANPX_2242.
* UDP-N-acetyl-3-(1-carboxyvinyl)-D-glucosamine => UDP-N-acetylmuramate. UDP-N-acetylmuramate + NADP+ <=> UDP-N-acetyl-3-(1-carboxyvinyl)-D-glucosamine + NADPH + H+ (R03192, EC 1.3.1.98). Catalysed by UDP-N-acetylmuramate dehydrogenase: PLANPX_2242.
* N-Acetyl-alpha-D-galactosamine 1-phosphate <=> UDP-N-acetyl-D-galactosamine. UTP + N-Acetyl-alpha-D-galactosamine 1-phosphate <=> Diphosphate + UDP-N-acetyl-D-galactosamine (R10183, EC 2.7.7.83). Catalysed by UDP-N-acetylglucosamine/UDP-N-acetylgalactosamine diphosphorylase: PLANPX_5048.
* 1,6-Anhydro-N-acetyl-beta-muramate => N-Acetylmuramic acid 6-phosphate. ATP + 1,6-Anhydro-N-acetyl-beta-muramate + H2O <=> ADP + N-Acetylmuramic acid 6-phosphate (R12755, EC 2.7.1.170). Catalysed by anhydro-N-acetylmuramic acid kinase: PLANPX_3483, PLANPX_4738.
* D-Glucosamine 6-phosphate => D-Fructose 6-phosphate. D-Glucosamine 6-phosphate + H2O <=> D-Fructose 6-phosphate + Ammonia (R00765, EC 3.5.99.6). Catalysed by glucosamine-6-phosphate deaminase: PLANPX_1674.
* UDP-N-acetyl-alpha-D-glucosamine <=> UDP-N-acetyl-D-galactosamine (R00418, EC 5.1.3.7). Catalysed by UDP-N-acetylglucosamine/UDP-N-acetyl-alpha-D-glucosaminouronate 4-epimerase: PLANPX_3551.
* UDP-N-acetyl-alpha-D-glucosamine <=> UDP-N-acetyl-D-mannosamine (R00420, EC 5.1.3.14). Catalysed by UDP-N-acetylglucosamine 2-epimerase (non-hydrolysing): PLANPX_0979.
* Chitin => N-Acetyl-D-glucosamine. Chitin + H2O <=> N-Acetyl-D-glucosamine + Chitin (R01206, EC 3.2.1.14). Catalysed by chitinase: PLANPX_0819.
* N-Acetyl-D-glucosamine 6-phosphate => D-Glucosamine 6-phosphate. N-Acetyl-D-glucosamine 6-phosphate + H2O <=> D-Glucosamine 6-phosphate + Acetate (R02059, EC 3.5.1.25). Catalysed by N-acetylglucosamine-6-phosphate deacetylase: PLANPX_3530.
* Chitin => Chitobiose. Chitin + H2O <=> Chitobiose + Chitin (R02334, EC 3.2.1.14). Catalysed by chitinase: PLANPX_0819.
* Chitobiose => N-Acetyl-D-glucosamine. Chitobiose + H2O <=> 2 N-Acetyl-D-glucosamine (R00022, EC 3.2.1.52). Catalysed by beta-N-acetylhexosaminidase: PLANPX_4728.
* N-Acetylmuramic acid 6-phosphate <=> N-Acetyl-D-glucosamine 6-phosphate. (R)-Lactate + N-Acetyl-D-glucosamine 6-phosphate <=> N-Acetylmuramic acid 6-phosphate + H2O (R08555, EC 4.2.1.126). Catalysed by N-acetylmuramic acid 6-phosphate etherase: PLANPX_4913.
* alpha-D-Glucose 6-phosphate <=> beta-D-Fructose 6-phosphate (R02740, EC 5.3.1.9). Catalysed by glucose-6-phosphate isomerase: PLANPX_5560.
* alpha-D-Glucose 6-phosphate <=> D-Fructose 6-phosphate (R13199, EC 5.3.1.9). Catalysed by glucose-6-phosphate isomerase: PLANPX_5560.
* D-Glucose 1-phosphate <=> ADP-glucose. ATP + D-Glucose 1-phosphate <=> Diphosphate + ADP-glucose (R00948, EC 2.7.7.27). Catalysed by glucose-1-phosphate adenylyltransferase: PLANPX_1280, PLANPX_6113.
* D-Glucose 1-phosphate => dTDP-glucose. dTTP + D-Glucose 1-phosphate <=> Diphosphate + dTDP-glucose (R02328, EC 2.7.7.24). Catalysed by glucose-1-phosphate thymidylyltransferase: PLANPX_3751.
* 1,4-beta-D-Xylan => D-Xylose. D-Xylose + 1,4-beta-D-Xylan <=> 1,4-beta-D-Xylan + H2O (R01433, EC 3.2.1.37). Catalysed by xylan 1,4-beta-xylosidase: PLANPX_0797, PLANPX_4531.
* UDP-L-arabinose <=> UDP-L-arabinofuranose (R09009, EC 5.4.99.9). Catalysed by UDP-galactopyranose mutase: PLANPX_0019.
* Arabinan => L-Arabinose. Arabinan + H2O <=> Arabinan + L-Arabinose (R01762, EC 3.2.1.55). Catalysed by alpha-L-arabinofuranosidase: PLANPX_0802, PLANPX_4271, PLANPX_5735.
* GDP-mannose <=> GDP-L-galactose (R00889, EC 5.1.3.18). Catalysed by GDP-D-mannose 3', 5'-epimerase: PLANPX_0978.
* GDP-mannose <=> GDP-L-gulose (R07672, EC 5.1.3.18). Catalysed by GDP-D-mannose 3', 5'-epimerase: PLANPX_0978.
* D-Fructose => D-Fructose 6-phosphate. ATP + D-Fructose <=> ADP + D-Fructose 6-phosphate (R00760, EC 2.7.1.4). Catalysed by fructokinase: PLANPX_2560.

Name of this pathway: Amino sugar and nucleotide sugar metabolism - Lacipirellula parvula
KEGG pathway lpav00520
Class: Metabolism > Glycan biosynthesis and metabolism

[Modules complete in this genome]
* UDP-Gal biosynthesis, Gal => UDP-Gal (M00554)
* GDP-D-Rha4N biosynthesis, Fru-6P => GDP-D-Rha4N (M01006)
* UDP-Galf biosynthesis, UDP-Glc => UDP-Galf (M01004)
* GDP-Man biosynthesis, Fru-6P => GDP-Man (M01000)
